Organism: Aliivibrio fischeri ES114, genome GCF_000011805.1 (Gammaproteobacteria); 6 of 8 orthologous groups of one pathway present.

- UbiE, Ubiquinone/menaquinone biosynthesis C-methylase UbiE/MenG (COG2226): VF_RS00235 (WP_005416847.1, 254 aa), VF_RS05920 (WP_011261768.1, 247 aa), VF_RS09350 (WP_011262328.1, 269 aa), VF_RS10035 (WP_193332958.1, 246 aa), VF_RS15765 (WP_047863609.1, 206 aa), VF_RS17190 (WP_011263573.1, 273 aa)
- BioF, 7-keto-8-aminopelargonate synthetase (COG0156; EC 2.3.1.47): VF_RS15545 (WP_005422512.1, 398 aa), VF_RS17195 (WP_011263574.1, 383 aa)
- BioA, Adenosylmethionine-8-amino-7-oxononanoate aminotransferase (COG0161; EC 2.6.1.62): VF_RS17205 (WP_011263576.1, 426 aa)
- BioD, Dethiobiotin synthetase (COG0132; EC 6.3.3.3): VF_RS17185 (WP_005423112.1, 226 aa)
- BioB, Biotin synthase (COG0502; EC 2.8.1.6): VF_RS17200 (WP_011263575.1, 350 aa)
- BirA2, Biotin-protein ligase (COG0340; EC 6.3.4.15): VF_RS12575 (WP_011262797.1, 318 aa)
Not found in this genome: CypX (COG2124), BioW (COG1424)

Pathway or system: Biotin biosynthesis.
